# Biotin metabolism - Erythranthe guttata (spotted monkey flower)
KEGG pathway egt00780
Organism: Erythranthe guttata (spotted monkey flower) (Eukaryotes > Plants > Eudicots > Lopseed family)
Projected from a reference pathway through KEGG orthologs, so not all of it need apply to this organism.
Class: Metabolism > Metabolism of cofactors and vitamins

Biotin biosynthesis, pimeloyl-ACP/CoA => biotin (module M00123, complete in this genome)
1. Pimeloyl-[acyl-carrier protein] => 8-Amino-7-oxononanoate. Pimeloyl-[acyl-carrier protein] + L-Alanine <=> 8-Amino-7-oxononanoate + Acyl-carrier protein + CO2 (R10124, EC 2.3.1.47). Catalysed by 8-amino-7-oxononanoate synthase: 105971906, BIOF (105977857).
2. New starting compound: Pimeloyl-CoA => 8-Amino-7-oxononanoate. Pimeloyl-CoA + L-Alanine <=> 8-Amino-7-oxononanoate + CoA + CO2 (R03210, EC 2.3.1.47). Catalysed by 8-amino-7-oxononanoate synthase: 105971906, BIOF.
3. 8-Amino-7-oxononanoate => 7,8-Diaminononanoate. S-Adenosyl-L-methionine + 8-Amino-7-oxononanoate <=> S-Adenosyl-4-methylthio-2-oxobutanoate + 7,8-Diaminononanoate (R03231, EC 2.6.1.62). Catalysed by bifunctional dethiobiotin synthetase / spermidine---8-amino-7-oxononanoate transaminase: BIO1 (105952309).
4. 7,8-Diaminononanoate => Dethiobiotin. ATP + 7,8-Diaminononanoate + CO2 <=> ADP + Orthophosphate + Dethiobiotin (R03182, EC 6.3.3.3). Catalysed by bifunctional dethiobiotin synthetase / spermidine---8-amino-7-oxononanoate transaminase: BIO1.
5. Dethiobiotin => Biotin. Dethiobiotin + Sulfur donor + 2 S-Adenosyl-L-methionine + 2 e- + 2 H+ <=> Biotin + 2 L-Methionine + 2 5'-Deoxyadenosine (R01078, EC 2.8.1.6). Catalysed by biotin synthase: BIO2 (105959505).

Pimeloyl-ACP biosynthesis, BioC-BioH pathway, malonyl-ACP => pimeloyl-ACP (module M00572, partly present)
1. Malonyl-[acyl-carrier protein] => Malonyl-[acp] methyl ester. Reaction R09543. No gene is listed for this step.
2. Malonyl-[acp] methyl ester => 3-Ketoglutaryl-[acp] methyl ester. Malonyl-[acp] methyl ester + Malonyl-[acyl-carrier protein] <=> 3-Ketoglutaryl-[acp] methyl ester + CO2 + Acyl-carrier protein (R10115, EC 2.3.1.179). Catalysed by 3-oxoacyl-[acyl-carrier-protein] synthase II: 105955397, 105968014, 105970259, 105970977, 105973614, KASI (105951376).
3. 3-Ketoglutaryl-[acp] methyl ester => 3-Hydroxyglutaryl-[acp] methyl ester. 3-Ketoglutaryl-[acp] methyl ester + NADPH + H+ <=> 3-Hydroxyglutaryl-[acp] methyl ester + NADP+ (R10116, EC 1.1.1.100). Catalysed by 3-oxoacyl-[acyl-carrier protein] reductase: 105970961, 105976605.
4. 3-Hydroxyglutaryl-[acp] methyl ester => Enoylglutaryl-[acp] methyl ester. 3-Hydroxyglutaryl-[acp] methyl ester <=> Enoylglutaryl-[acp] methyl ester + H2O (R10117, EC 4.2.1.59). Catalysed by 3-hydroxyacyl-[acyl-carrier-protein] dehydratase: 105949589.
5. Enoylglutaryl-[acp] methyl ester => Glutaryl-[acp] methyl ester. Enoylglutaryl-[acp] methyl ester + NADPH + H+ <=> Glutaryl-[acp] methyl ester + NADP+ (R10118, EC 1.3.1.10). Catalysed by enoyl-[acyl-carrier protein] reductase I: MOD1 (105951211), 105976719.
6. Glutaryl-[acp] methyl ester => 3-Ketopimeloyl-[acp] methyl ester. Glutaryl-[acp] methyl ester + Malonyl-[acyl-carrier protein] <=> 3-Ketopimeloyl-[acp] methyl ester + CO2 + Acyl-carrier protein (R10119, EC 2.3.1.179). Catalysed by 3-oxoacyl-[acyl-carrier-protein] synthase II: 105955397, 105968014, 105970259, 105970977, 105973614, KASI.
7. 3-Ketopimeloyl-[acp] methyl ester => 3-Hydroxypimeloyl-[acp] methyl ester. 3-Ketopimeloyl-[acp] methyl ester + NADPH + H+ <=> 3-Hydroxypimeloyl-[acp] methyl ester + NADP+ (R10120, EC 1.1.1.100). Catalysed by 3-oxoacyl-[acyl-carrier protein] reductase: 105970961, 105976605.
8. 3-Hydroxypimeloyl-[acp] methyl ester => Enoylpimeloyl-[acp] methyl ester. 3-Hydroxypimeloyl-[acp] methyl ester <=> Enoylpimeloyl-[acp] methyl ester + H2O (R10121, EC 4.2.1.59). Catalysed by 3-hydroxyacyl-[acyl-carrier-protein] dehydratase: 105949589.
9. Enoylpimeloyl-[acp] methyl ester => Pimeloyl-[acyl-carrier protein] methyl ester. Enoylpimeloyl-[acp] methyl ester + NADPH + H+ <=> Pimeloyl-[acyl-carrier protein] methyl ester + NADP+ (R10122, EC 1.3.1.10). Catalysed by enoyl-[acyl-carrier protein] reductase I: MOD1, 105976719.
10. Pimeloyl-[acyl-carrier protein] methyl ester => Pimeloyl-[acyl-carrier protein]. Reaction R09725. No gene is listed for this step.

Further reactions
  8-Amino-7-(carboxyamino)nonanoate => Dethiobiotin. 8-Amino-7-(carboxyamino)nonanoate + ATP <=> Dethiobiotin + ADP + Orthophosphate (R12934, EC 6.3.3.3). Catalysed by bifunctional dethiobiotin synthetase / spermidine---8-amino-7-oxononanoate transaminase: BIO1.
  8-Amino-7-oxononanoate => 7,8-Diaminononanoate. Spermidine + 8-Amino-7-oxononanoate <=> N-(3-Aminopropyl)-4-aminobutanal + 7,8-Diaminononanoate (R13517, EC 2.6.1.127). Catalysed by bifunctional dethiobiotin synthetase / spermidine---8-amino-7-oxononanoate transaminase: BIO1.
  Biotin => Biotinyl-5'-AMP. ATP + Biotin <=> Diphosphate + Biotinyl-5'-AMP (R01074, EC 6.3.4.10, 6.3.4.11, 6.3.4.15, 6.3.4.9). Catalysed by biotin---protein ligase: 105974439.
  Biotinyl-5'-AMP => Holo-[carboxylase]. Biotinyl-5'-AMP + Apo-[carboxylase] <=> AMP + Holo-[carboxylase] (R05145, EC 6.3.4.10, 6.3.4.11, 6.3.4.15, 6.3.4.9). Catalysed by biotin---protein ligase: 105974439.

Modules complete in this genome
  Biotin biosynthesis, pimeloyl-ACP/CoA => biotin (M00123)
